Lipoic acid metabolism - Rodentibacter caecimuris
KEGG pathway rhey00785
Organism: Rodentibacter caecimuris (Prokaryotes > Bacteria > other Gammaproteobacteria > Rodentibacter)
Derived from the reference map by orthology, which does not show that the pathway is active here.
Class: Metabolism > Metabolism of cofactors and vitamins

Pyruvate oxidation, pyruvate => acetyl-CoA (module M00307, complete in this genome):
1. Pyruvate + Thiamin diphosphate => 2-(alpha-Hydroxyethyl)thiamine diphosphate. Pyruvate + Thiamin diphosphate <=> 2-(alpha-Hydroxyethyl)thiamine diphosphate + CO2 (R00014, EC 1.2.4.1). Catalysed by pyruvate dehydrogenase E1 component: aceE (FEE42_00055).
2. 2-(alpha-Hydroxyethyl)thiamine diphosphate + Enzyme N6-(lipoyl)lysine <=> [Dihydrolipoyllysine-residue acetyltransferase] S-acetyldihydrolipoyllysine + Thiamin diphosphate (R03270, EC 1.2.4.1). Catalysed by pyruvate dehydrogenase E1 component: aceE.
3. [Dihydrolipoyllysine-residue acetyltransferase] S-acetyldihydrolipoyllysine => Acetyl-CoA + Enzyme N6-(dihydrolipoyl)lysine. Acetyl-CoA + Enzyme N6-(dihydrolipoyl)lysine <=> CoA + [Dihydrolipoyllysine-residue acetyltransferase] S-acetyldihydrolipoyllysine (R02569, EC 2.3.1.12). Catalysed by pyruvate dehydrogenase E2 component (dihydrolipoyllysine-residue acetyltransferase): aceF (FEE42_00060).
- Alternative to steps 1-3: Pyruvate => Acetyl-CoA. Pyruvate + CoA + NAD+ <=> Acetyl-CoA + CO2 + NADH + H+ (R00209, EC 1.2.1.104). Catalysed by pyruvate dehydrogenase E1 component: aceE; dihydrolipoyl dehydrogenase: lpdA (FEE42_00065); pyruvate dehydrogenase E2 component (dihydrolipoyllysine-residue acetyltransferase): aceF.
4. Enzyme N6-(dihydrolipoyl)lysine <=> Enzyme N6-(lipoyl)lysine. Enzyme N6-(dihydrolipoyl)lysine + NAD+ <=> Enzyme N6-(lipoyl)lysine + NADH + H+ (R07618, EC 1.8.1.4). Catalysed by dihydrolipoyl dehydrogenase: lpdA.

Lipoic acid biosynthesis, plants and bacteria, octanoyl-ACP => dihydrolipoyl-E2/H (module M00881, complete in this genome):
1. Octanoyl-[acp] => [Lipoyl-carrier protein E2]-N6-octanoyl-L-lysine. Octanoyl-[acp] + Lipoyl-carrier protein E2 <=> [Lipoyl-carrier protein E2]-N6-octanoyl-L-lysine + Acyl-carrier protein (R12427, EC 2.3.1.181). Catalysed by lipoyl(octanoyl) transferase: lipB (FEE42_10965).
2. [Lipoyl-carrier protein E2]-N6-octanoyl-L-lysine => Enzyme N6-(dihydrolipoyl)lysine. [Lipoyl-carrier protein E2]-N6-octanoyl-L-lysine + [Fe-S] cluster scaffold protein carrying a [4Fe-4S]2+ cluster + 2 S-Adenosyl-L-methionine + 2 Reduced [2Fe-2S] ferredoxin + 8 H+ <=> Enzyme N6-(dihydrolipoyl)lysine + [Fe-S] cluster scaffold protein + 2 Hydrogen sulfide + 4 Fe2+ + 2 L-Methionine + 2 5'-Deoxyadenosine + 2 Oxidized [2Fe-2S] ferredoxin (R12423, EC 2.8.1.8). Catalysed by lipoyl synthase: lipA (FEE42_10970).
3. From the substrate of step 1: Octanoyl-[acp] => [Glycine cleavage system H]-N6-octanoyl-L-lysine. Octanoyl-[acp] + Glycine cleavage system H <=> [Glycine cleavage system H]-N6-octanoyl-L-lysine + Acyl-carrier protein (R12428, EC 2.3.1.181). Catalysed by lipoyl(octanoyl) transferase: lipB.
4. [Glycine cleavage system H]-N6-octanoyl-L-lysine => Dihydrolipoylprotein. [Glycine cleavage system H]-N6-octanoyl-L-lysine + [Fe-S] cluster scaffold protein carrying a [4Fe-4S]2+ cluster + 2 S-Adenosyl-L-methionine + 2 Reduced [2Fe-2S] ferredoxin + 8 H+ <=> Dihydrolipoylprotein + [Fe-S] cluster scaffold protein + 2 Hydrogen sulfide + 4 Fe2+ + 2 L-Methionine + 2 5'-Deoxyadenosine + 2 Oxidized [2Fe-2S] ferredoxin (R12424, EC 2.8.1.8). Catalysed by lipoyl synthase: lipA.

Further reactions:
- Dihydrolipoylprotein <=> Lipoylprotein. Dihydrolipoylprotein + NAD+ <=> Lipoylprotein + NADH + H+ (R03815, EC 1.8.1.4). Catalysed by dihydrolipoyl dehydrogenase: lpdA.
- 2-Oxoglutarate + Thiamin diphosphate => 3-Carboxy-1-hydroxypropyl-ThPP. 2-Oxoglutarate + Thiamin diphosphate <=> 3-Carboxy-1-hydroxypropyl-ThPP + CO2 (R00621, EC 1.2.4.2). Catalysed by 2-oxoglutarate dehydrogenase E1 component: sucA (FEE42_01400).
- 3-Carboxy-1-hydroxypropyl-ThPP + Enzyme N6-(lipoyl)lysine <=> [Dihydrolipoyllysine-residue succinyltransferase] S-succinyldihydrolipoyllysine + Thiamin diphosphate (R03316, EC 1.2.4.2). Catalysed by 2-oxoglutarate dehydrogenase E1 component: sucA.
- [Dihydrolipoyllysine-residue succinyltransferase] S-glutaryldihydrolipoyllysine => Enzyme N6-(dihydrolipoyl)lysine + Glutaryl-CoA. Glutaryl-CoA + Enzyme N6-(dihydrolipoyl)lysine <=> CoA + [Dihydrolipoyllysine-residue succinyltransferase] S-glutaryldihydrolipoyllysine (R02571, EC 2.3.1.61). Catalysed by 2-oxoglutarate dehydrogenase E2 component (dihydrolipoamide succinyltransferase): odhB (FEE42_01405).
- [Dihydrolipoyllysine-residue succinyltransferase] S-succinyldihydrolipoyllysine => Succinyl-CoA + Enzyme N6-(dihydrolipoyl)lysine. Succinyl-CoA + Enzyme N6-(dihydrolipoyl)lysine <=> CoA + [Dihydrolipoyllysine-residue succinyltransferase] S-succinyldihydrolipoyllysine (R02570, EC 2.3.1.61). Catalysed by 2-oxoglutarate dehydrogenase E2 component (dihydrolipoamide succinyltransferase): odhB.

Compounds on the reference map, across all species:
CO2; Ammonia; Pyruvate; Acetyl-CoA; 2-Oxoglutarate; Glycine; Thiamin diphosphate; Succinyl-CoA; Tetrahydrofolate; 3-Methyl-2-oxobutanoic acid; 5,10-Methylenetetrahydrofolate; 4-Methyl-2-oxopentanoate; 2-Oxoadipate; Glutaryl-CoA; 2-Methylpropanoyl-CoA; (S)-3-Methyl-2-oxopentanoic acid; [Protein]-S8-aminomethyldihydrolipoyllysine; Octanoyl-CoA; Lipoylprotein; Dihydrolipoate; 3-Methylbutanoyl-CoA; Dihydrolipoylprotein; 2-(alpha-Hydroxyethyl)thiamine diphosphate; 3-Carboxy-1-hydroxypropyl-ThPP; Octanoyl-[acp]; [Dihydrolipoyllysine-residue succinyltransferase] S-glutaryldihydrolipoyllysine; Octanoic acid; Enzyme N6-(lipoyl)lysine; Enzyme N6-(dihydrolipoyl)lysine; 3-Methyl-1-hydroxybutyl-ThPP; [Dihydrolipoyllysine-residue (2-methylpropanoyl)transferase] S-(3-methylbutanoyl)dihydrolipoyllysine; 2-Methyl-1-hydroxypropyl-ThPP; [Dihydrolipoyllysine-residue (2-methylpropanoyl)transferase] S-(2-methylpropanoyl)dihydrolipoyllysine; 2-Methyl-1-hydroxybutyl-ThPP; [Dihydrolipoyllysine-residue (2-methylpropanoyl)transferase] S-(2-methylbutanoyl)dihydrolipoyllysine; (S)-2-Methylbutanoyl-CoA; Lipoyl-AMP; (R)-Lipoate; [Dihydrolipoyllysine-residue succinyltransferase] S-succinyldihydrolipoyllysine; [Dihydrolipoyllysine-residue acetyltransferase] S-acetyldihydrolipoyllysine; [Glycine cleavage system H]-N6-octanoyl-L-lysine; [Lipoyl-carrier protein E2]-N6-octanoyl-L-lysine; Dihydrolipoyl-AMP; 4-Carboxy-1-hydroxybutyryl-ThPP

Modules complete in this genome:
- Pyruvate oxidation, pyruvate => acetyl-CoA (M00307)
- Lipoic acid biosynthesis, plants and bacteria, octanoyl-ACP => dihydrolipoyl-E2/H (M00881)

Related pathways:
- Citrate cycle (TCA cycle); Fatty acid biosynthesis; Glycine, serine and threonine metabolism; Valine, leucine and isoleucine degradation; Lysine degradation; Pyruvate metabolism
